# Citrate cycle (TCA cycle) - Methylobacterium nodulans
KEGG pathway mno00020
Organism: Methylobacterium nodulans (Prokaryotes > Bacteria > Alphaproteobacteria > Methylobacterium)
Genes are placed on KEGG's reference pathway by orthology. The organism may not use every step.
Class: Metabolism > Carbohydrate metabolism

The citrate cycle (TCA cycle, Krebs cycle) is an important aerobic pathway for the final steps of the oxidation of carbohydrates and fatty acids. The cycle starts with acetyl-CoA, the activated form of acetate, derived from glycolysis and pyruvate oxidation for carbohydrates and from beta oxidation of fatty acids. The two-carbon acetyl group in acetyl-CoA is transferred to the four-carbon compound of oxaloacetate to form the six-carbon compound of citrate. In a series of reactions two carbons in citrate are oxidized to CO2 and the reaction pathway supplies NADH for use in the oxidative phosphorylation and other metabolic processes. The pathway also supplies important precursor metabolites including 2-oxoglutarate. At the end of the cycle the remaining four-carbon part is transformed back to oxaloacetate. According to the genome sequence data, many organisms seem to lack genes for the full cycle, but contain genes for specific segments.

## Citrate cycle (TCA cycle, Krebs cycle) (module M00009, complete in this genome)
Step 1: Acetyl-CoA + Oxaloacetate <=> Citrate. Citrate + CoA <=> Acetyl-CoA + H2O + Oxaloacetate (R00351, EC 2.3.3.1). Catalysed by citrate synthase: Mnod_1524.
Step 2: Citrate <=> Isocitrate. Citrate <=> cis-Aconitate + H2O (R01325, EC 4.2.1.3). Catalysed by aconitate hydratase: Mnod_0174, Mnod_2774. Then: Isocitrate <=> cis-Aconitate + H2O (R01900, EC 4.2.1.3). Catalysed by aconitate hydratase: Mnod_0174, Mnod_2774. Alternatively: Citrate <=> Isocitrate (R01324, EC 4.2.1.3). Catalysed by aconitate hydratase: Mnod_0174, Mnod_2774.
Step 3: Isocitrate => 2-Oxoglutarate. Isocitrate + NADP+ <=> Oxalosuccinate + NADPH + H+ (R01899, EC 1.1.1.42). Catalysed by isocitrate dehydrogenase: Mnod_4814. Then: Oxalosuccinate <=> 2-Oxoglutarate + CO2 (R00268, EC 1.1.1.42). Catalysed by isocitrate dehydrogenase: Mnod_4814. Alternatively: Isocitrate + NADP+ <=> 2-Oxoglutarate + CO2 + NADPH + H+ (R00267, EC 1.1.1.42). Catalysed by isocitrate dehydrogenase: Mnod_4814.
Step 4: 2-Oxoglutarate + Enzyme N6-(lipoyl)lysine => [Dihydrolipoyllysine-residue succinyltransferase] S-succinyldihydrolipoyllysine. 2-Oxoglutarate + Thiamin diphosphate <=> 3-Carboxy-1-hydroxypropyl-ThPP + CO2 (R00621, EC 1.2.4.2). Catalysed by 2-oxoglutarate dehydrogenase E1 component: Mnod_1126. Then: 3-Carboxy-1-hydroxypropyl-ThPP + Enzyme N6-(lipoyl)lysine <=> [Dihydrolipoyllysine-residue succinyltransferase] S-succinyldihydrolipoyllysine + Thiamin diphosphate (R03316, EC 1.2.4.2). Catalysed by 2-oxoglutarate dehydrogenase E1 component: Mnod_1126. Alternatively: 2-Oxoglutarate + Enzyme N6-(lipoyl)lysine <=> [Dihydrolipoyllysine-residue succinyltransferase] S-succinyldihydrolipoyllysine + CO2 (R01700, EC 1.2.4.2). Catalysed by 2-oxoglutarate dehydrogenase E1 component: Mnod_1126.
Step 5: [Dihydrolipoyllysine-residue succinyltransferase] S-succinyldihydrolipoyllysine <=> Succinyl-CoA + Enzyme N6-(dihydrolipoyl)lysine. Succinyl-CoA + Enzyme N6-(dihydrolipoyl)lysine <=> CoA + [Dihydrolipoyllysine-residue succinyltransferase] S-succinyldihydrolipoyllysine (R02570, EC 2.3.1.61). Catalysed by 2-oxoglutarate dehydrogenase E2 component (dihydrolipoamide succinyltransferase): Mnod_1128.
Step 6: Enzyme N6-(dihydrolipoyl)lysine <=> Enzyme N6-(lipoyl)lysine. Enzyme N6-(dihydrolipoyl)lysine + NAD+ <=> Enzyme N6-(lipoyl)lysine + NADH + H+ (R07618, EC 1.8.1.4). Catalysed by dihydrolipoyl dehydrogenase: Mnod_6519, Mnod_1130, Mnod_7193.
Step 7: Succinyl-CoA <=> Succinate. ATP + Succinate + CoA <=> ADP + Orthophosphate + Succinyl-CoA (R00405, EC 6.2.1.5). Catalysed by succinyl-CoA synthetase alpha subunit: Mnod_1125; succinyl-CoA synthetase beta subunit: Mnod_1124.
Step 8: Succinate <=> Fumarate. Quinone + Succinate <=> Hydroquinone + Fumarate (R02164, EC 1.3.5.1). Catalysed by succinate dehydrogenase flavoprotein subunit: Mnod_7244; succinate dehydrogenase iron-sulfur subunit: Mnod_7242; succinate dehydrogenase cytochrome b subunit: Mnod_7246; succinate dehydrogenase membrane anchor subunit: Mnod_7245; succinate dehydrogenase flavoprotein subunit: Mnod_8670; succinate dehydrogenase iron-sulfur subunit: Mnod_8673; succinate dehydrogenase subunit C: Mnod_8672; succinate dehydrogenase subunit D: Mnod_8671.
Step 9: Fumarate <=> (S)-Malate. (S)-Malate <=> Fumarate + H2O (R01082, EC 4.2.1.2). Catalysed by fumarate hydratase, class II: Mnod_0695.
Step 10: (S)-Malate <=> Oxaloacetate. (S)-Malate + NAD+ <=> Oxaloacetate + NADH + H+ (R00342, EC 1.1.1.37). Catalysed by malate dehydrogenase: Mnod_1123.

## Pyruvate oxidation, pyruvate => acetyl-CoA (module M00307, complete in this genome)
Step 1: Pyruvate + Thiamin diphosphate => 2-(alpha-Hydroxyethyl)thiamine diphosphate. Pyruvate + Thiamin diphosphate <=> 2-(alpha-Hydroxyethyl)thiamine diphosphate + CO2 (R00014, EC 1.2.4.1). Catalysed by pyruvate dehydrogenase E1 component subunit alpha: Mnod_6515; pyruvate dehydrogenase E1 component subunit beta: Mnod_6516; pyruvate dehydrogenase E1 component: Mnod_5820, Mnod_7191.
Step 2: 2-(alpha-Hydroxyethyl)thiamine diphosphate + Enzyme N6-(lipoyl)lysine <=> [Dihydrolipoyllysine-residue acetyltransferase] S-acetyldihydrolipoyllysine + Thiamin diphosphate (R03270, EC 1.2.4.1). Catalysed by pyruvate dehydrogenase E1 component subunit alpha: Mnod_6515; pyruvate dehydrogenase E1 component subunit beta: Mnod_6516; pyruvate dehydrogenase E1 component: Mnod_5820, Mnod_7191.
Step 3: [Dihydrolipoyllysine-residue acetyltransferase] S-acetyldihydrolipoyllysine <=> Acetyl-CoA + Enzyme N6-(dihydrolipoyl)lysine. Acetyl-CoA + Enzyme N6-(dihydrolipoyl)lysine <=> CoA + [Dihydrolipoyllysine-residue acetyltransferase] S-acetyldihydrolipoyllysine (R02569, EC 2.3.1.12). Catalysed by pyruvate dehydrogenase E2 component (dihydrolipoyllysine-residue acetyltransferase): Mnod_6518, Mnod_7192, Mnod_5821.
  Alternative to steps 1-3: Pyruvate => Acetyl-CoA. Pyruvate + CoA + NAD+ <=> Acetyl-CoA + CO2 + NADH + H+ (R00209, EC 1.2.1.104). Catalysed by pyruvate dehydrogenase E1 component subunit alpha: Mnod_6515; pyruvate dehydrogenase E1 component subunit beta: Mnod_6516; pyruvate dehydrogenase E1 component: Mnod_5820, Mnod_7191; dihydrolipoyl dehydrogenase: Mnod_6519, Mnod_1130, Mnod_7193; pyruvate dehydrogenase E2 component (dihydrolipoyllysine-residue acetyltransferase): Mnod_6518, Mnod_7192, Mnod_5821.
Step 4: Enzyme N6-(dihydrolipoyl)lysine <=> Enzyme N6-(lipoyl)lysine. Reaction R07618 (Mnod_6519, Mnod_1130, Mnod_7193), as in step 6 of module M00009.

## Further reactions
  Oxaloacetate => Phosphoenolpyruvate. ATP + Oxaloacetate <=> ADP + Phosphoenolpyruvate + CO2 (R00341, EC 4.1.1.49). Catalysed by phosphoenolpyruvate carboxykinase (ATP): Mnod_5431.

## Compounds on the reference map, across all species
Pyruvate; Acetyl-CoA; 2-Oxoglutarate; Oxaloacetate; Succinate; Thiamin diphosphate; Phosphoenolpyruvate; Succinyl-CoA; Fumarate; (S)-Malate; Citrate; Isocitrate; cis-Aconitate; 2-(alpha-Hydroxyethyl)thiamine diphosphate; Oxalosuccinate; 3-Carboxy-1-hydroxypropyl-ThPP; Enzyme N6-(lipoyl)lysine; Enzyme N6-(dihydrolipoyl)lysine; [Dihydrolipoyllysine-residue succinyltransferase] S-succinyldihydrolipoyllysine; [Dihydrolipoyllysine-residue acetyltransferase] S-acetyldihydrolipoyllysine

## Modules complete in this genome
  Citrate cycle, first carbon oxidation, oxaloacetate => 2-oxoglutarate (M00010)
  Citrate cycle, second carbon oxidation, 2-oxoglutarate => oxaloacetate (M00011)
  Gluconeogenesis, oxaloacetate => fructose-6P (M00003)
  Citrate cycle (TCA cycle, Krebs cycle) (M00009)
  Pyruvate oxidation, pyruvate => acetyl-CoA (M00307)

## Related pathways
  Glycolysis / Gluconeogenesis; Ascorbate and aldarate metabolism; Fatty acid biosynthesis; Fatty acid degradation; Oxidative phosphorylation; Arginine biosynthesis; Alanine, aspartate and glutamate metabolism; Valine, leucine and isoleucine degradation; Tyrosine metabolism; D-Amino acid metabolism; Glyoxylate and dicarboxylate metabolism
